Organism: Rattus norvegicus

Inferred computationally, by protein orthology, from the curated human pathway; names of forms and residue numbers follow that pathway's proteins.

Steps in order:

Step 1: Pregnenolone + NAD+ => pregn-5-ene-3,20-dione + NADH + H+
Reaction: PREG + NAD -> pregn-5-ene-3,20-dione + H+ + NADH
Location: cytosol
Enzyme or catalyst: 3-beta-HSD [endoplasmic reticulum membrane], 3-beta-hydroxy-Delta5-steroid dehydrogenase (NAD+) activity (EC 1.1.1.145)
Where:
  PREG = pregnenolone
  3-beta-HSD = any of HSD3B1 homodimer, HSD3B2 homodimer
  HSD3B1 homodimer = complex of 2 HSD3B1 (Hsd3b2)
  HSD3B2 homodimer = complex of 2 Homologues of HSD3B2
  Homologues of HSD3B2 = any of Hsd3b5-ps1, HSD3B2 (Hsd3b1), HSD3B2 (Hsd3b3), HSD3B2 (Hsd3b5), HSD3B2
PMID: 2243100, 1944309, 2770297, 12832414
Next: step 2

Step 2: Pregn-5-ene-3,20-dione isomerizes to progesterone
Reaction: pregn-5-ene-3,20-dione -> P4
Location: cytosol
Enzyme or catalyst: 3-beta-HSD [endoplasmic reticulum membrane], steroid Delta-isomerase activity (EC 5.3.3.1)
Activators (+): glyco-Lutropin [extracellular region]
Where:
  P4 = progesterone
  glyco-Lutropin = complex of LHB {glycosylated residue at 50}, CGA {glycosylated residue at 76, glycosylated residue at 102}
PMID: 2243100, 1944309, 2770297, 12832414
Next: step 3
Leads on, in another pathway, to: CYP17A1 17-hydroxylates P4 to 17aHPROG

Step 3: CYP21A2 21-hydroxylates PROG
Reaction: NADPH + P4 + O2 + H+ -> NADP+ + 11DCORST + H2O
Location: cytosol
Enzyme or catalyst: CYP21A2 (Cyp21a1) [endoplasmic reticulum membrane], progesterone 21-hydroxylase activity
Where:
  11DCORST = 11-deoxycorticosterone
PMID: 3487786, 3038528

Step 4: CYP11B2 oxidises 11DCORST to CORST
Reaction: O2 + 2 H+ + 11DCORST + 2 NADPH -> H2O + CORST + 2 NADP+
Location: mitochondrial matrix
Enzyme or catalyst: CYP11B2 (Cyp11b3) [mitochondrial inner membrane], steroid 11-beta-monooxygenase activity (EC 1.14.15.4)
Where:
  CORST = corticosterone
PMID: 1741400, 2592361
Next: step 5

Step 5: CYP11B2 18-hydroxylates CORST to 18HCORST
Reaction: O2 + 2 H+ + CORST + 2 NADPH -> H2O + 18HCORST + 2 NADP+
Location: mitochondrial matrix
Enzyme or catalyst: CYP11B2 (Cyp11b3) [mitochondrial inner membrane], steroid hydroxylase activity
Where:
  18HCORST = 18-hydroxycorticosterone
PMID: 2256920, 2592361
Next: step 6

Step 6: CYP11B2 oxidises 18HCORST to ALDO
Reaction: O2 + 2 H+ + 18HCORST + 2 NADPH -> ALDO + 2 H2O + 2 NADP+
Location: mitochondrial matrix
Enzyme or catalyst: CYP11B2 (Cyp11b3) [mitochondrial inner membrane], steroid hydroxylase activity
Where:
  ALDO = aldosterone
PMID: 2256920, 2592361

Members (9): Cga, Cyp11b3, Cyp21a1, Hsd3b1, Hsd3b2, Hsd3b3, Hsd3b5, Hsd3b5-ps1, Lhb

Name of the pathway: Mineralocorticoid biosynthesis
Reactome R-RNO-193993; GO: mineralocorticoid biosynthetic process (GO:0006705)

Parent pathway: Metabolism of steroid hormones

PMID: 15583024